One subsystem of KBase model GCF_000304355.2, a genome-scale metabolic model of Methanoculleus bourgensis MS2: 3 reactions and 4 genes.
The model file names no subsystems; reactions are grouped by the subsystem or pathway that their identifiers have in BiGG, VMH, KEGG or MetaCyc, so a group may be only a fragment of its pathway.

reaction | equation | compartment | EC | gene rule | PMID
D-Mannose 6-phosphate 1,6-phosphomutase | D-mannose-6-phosphate <-> D-Mannose1-phosphate | cytosol | 5.4.2.8 | BN140_RS12630 and glmM and glmM and BN140_RS01370 | -
GTP:alpha-D-mannose-1-phosphate guanylyltransferase | GTP + D-Mannose1-phosphate <-> PPi + GDP-mannose | cytosol | 2.7.7.13 | BN140_RS01370 | -
GDP:D-mannose-1-phosphate guanylyltransferase | GDP + D-Mannose1-phosphate <-> Phosphate + GDP-mannose | cytosol | 2.7.7.22 | BN140_RS05555 | -

Subsystem: Fructose and mannose metabolism